# Coenzyme metabolism > chlorophyll metabolism > chlorophyll biosynthesis > protochlorophyllide oxidoreductase (POR) activities > light-dependent POR

Organism: Setaria viridis
Source: MapMan bin assignment (PLAZA 5.0)

Genes assigned to this bin (2):
- LOC117838347 (protochlorophyllide reductase B, chloroplastic)
- LOC117849439 (protochlorophyllide reductase)

Identifier: 7.13.1.4.1
Parent bin: Coenzyme metabolism > chlorophyll metabolism > chlorophyll biosynthesis > protochlorophyllide oxidoreductase (POR) activities
